Pathway: Bacterial secretion system - Cupriavidus pinatubonensis JMP134
KEGG pathway reu03070
Organism: Cupriavidus pinatubonensis JMP134 (Prokaryotes > Bacteria > Betaproteobacteria > Cupriavidus)
Derived from the reference map by orthology, which does not show that the pathway is active here.
Class: Environmental Information Processing > Membrane transport

Gram-negative bacteria secrete a wide range of proteins whose functions include biogenesis of organelles, such as pilli and flagella, nutrient acquisition, virulence, and efflux of drugs and other toxins. Six distinct secretion systems have been shown to mediate protein export through the inner and outer membranes of Gram-negative bacteria. These pathways are highly conserved throughout the Gram-negative bacterial species. In Gram-positive bacteria, secreted proteins are commonly translocated across the single membrane by the Sec pathway or the two-arginine (Tat) pathway.

## Genes
  Reut_A0749: Type I secretion outer membrane protein, TolC [K12340]
  Reut_B4354: Outer membrane efflux protein [K12340]
  Reut_A0927: Secretion protein HlyD [K11003]
  Reut_A0929: bacteriocin-processing peptidase, Cysteine peptidase, MEROPS family C39 [K11004]
  Reut_A3229: type II and III secretion system protein:NolW-like protein [K02453]
  Reut_A3218: hypothetical protein [K02452]
  Reut_A3231: General secretion pathway protein F [K02455]
  Reut_A3221: General secretion pathway protein G [K02456]
  Reut_A3222: General secretion pathway protein H [K02457]
  Reut_A3223: General secretion pathway protein I [K02458]
  Reut_A3224: probable general secretory pathway J transmembrane protein [K02459]
  Reut_A3225: General secretion pathway protein K [K02460]
  Reut_A3226: General secretion pathway L [K02461]
  Reut_A3227: General secretion pathway M protein [K02462]
  Reut_A3230: type II secretion system protein E (GspE) [K02454; EC 7.4.2.8]
  Reut_A2810: SecD/SecF/SecDF export membrane protein:SecD export membrane protein [K03072]
  Reut_A2811: protein translocase subunit secF [K03074]
  Reut_A3195: protein translocase subunit secE/sec61 gamma [K03073]
  Reut_A0960: protein translocase subunit secG [K03075]
  Reut_A3159: protein translocase subunit secY/sec61 alpha [K03076]
  Reut_A2809: protein translocase subunit yajC [K03210]
  Reut_A3460: protein translocase subunit yidC [K03217]
  Reut_A2970: protein translocase subunit secA [K03070; EC 7.4.2.8]
  Reut_A0334: signal recognition particle-docking protein FtsY [K03110]
  Reut_A0307: protein translocase subunit secB [K03071]
  Reut_A2947: signal recognition particle subunit FFH/SRP54 (srp54) [K03106; EC 3.6.5.4]
  Reut_A3100: Twin-arginine translocation protein TatA/E [K03116]
  Reut_A3099: Twin-arginine translocation protein TatB [K03117]
  Reut_A3098: Sec-independent protein translocase TatC [K03118]
  Reut_A0013: Rhs element Vgr protein [K11904]
  Reut_A1726: Rhs element Vgr protein [K11904]
  Reut_B5267: Rhs element Vgr protein [K11904]
  Reut_A1731: Protein of unknown function DUF796 [K11903]
  Reut_B5261: Protein of unknown function DUF796 [K11903]
  Reut_B5275: putative Uncharacterized protein conserved in bacteria [K11906]
  Reut_A0018: ImcF-related:Protein of unknown function DUF1215 [K11891]
  Reut_A1715: putative Uncharacterized protein conserved in bacteria [K11891]
  Reut_B5271: ImcF-related:Protein of unknown function DUF1215 [K11891]
  Reut_A1716: putative Uncharacterized protein conserved in bacteria [K11892]
  Reut_B5263: conserved hypothetical protein [K11892]
  Reut_A1727: AAA ATPase, central region:Clp, N terminal [K11907]
  Reut_B5260: AAA ATPase, central region:Clp, N terminal:Phosphopantetheine attachment site [K11907]
  Reut_D6525: TRAG protein
